beta-Lactam resistance - Sphingobium xenophagum
KEGG pathway shyd01501
Organism: Sphingobium xenophagum (Prokaryotes > Bacteria > Alphaproteobacteria > Sphingobium)
Projected from a reference pathway through KEGG orthologs, so not all of it need apply to this organism.
Class: Human Diseases > Drug resistance: antimicrobial

Interactions and regulation (reference wiring, genes placed by orthology):
- CJD35_07945 [nagZ]/CJD35_10345 [nagZ] indirectly inhibits CJD35_02100 [blaI].
- CJD35_02100 [blaI] represses expression of CJD35_07475 [penP]/CJD35_08110 [penP]/CJD35_14550 [penP].
- CJD35_07475 [penP]/CJD35_08110 [penP]/CJD35_14550 [penP] inhibits beta-Lactam antibiotics.
- beta-Lactam antibiotics inhibits CJD35_00875 [mrcA]/CJD35_02340 [mrcA]/CJD35_05820 [mrcA], mrdA, CJD35_10415 [ftsI] and the complex of CJD35_00585 [acrB] group (CJD35_00585 [acrB], CJD35_03940 [acrB], CJD35_10155 [acrB], CJD35_17780 [acrB]) + CJD35_00590 [acrA] group (CJD35_00590 [acrA], CJD35_03945 [acrA], CJD35_10150 [acrA], CJD35_17775 [acrA]) + CJD35_06625 [tolC] group (CJD35_06625 [tolC], CJD35_09600 [tolC], CJD35_12080 [tolC], CJD35_12470 [tolC], CJD35_00580 [oprM], CJD35_07690 [oprM], CJD35_17785 [oprM]).
- beta-Lactam antibiotics indirectly activates CJD35_12310 [ampG].
- beta-Lactam antibiotics activates CJD35_02095 [blaR1].
- CJD35_02095 [blaR1] inhibits CJD35_02100 [blaI].
- CJD35_12310 [ampG] indirectly activates CJD35_07945 [nagZ]/CJD35_10345 [nagZ].
- CJD35_04925 [bla2]/CJD35_17105 [bla2] inhibits beta-Lactam antibiotics.

Genes:
- CJD35_12310: MFS transporter [K08218]
- CJD35_07945: glycoside hydrolase [K01207; EC 3.2.1.52]
- CJD35_10345: beta-N-acetylhexosaminidase [K01207; EC 3.2.1.52]
- CJD35_02095: energy transducer TonB [K02172]
- CJD35_02100: CopY family transcriptional repressor [K02171]
- CJD35_07475: serine hydrolase [K17836; EC 3.5.2.6]
- CJD35_08110: class A beta-lactamase [K17836; EC 3.5.2.6]
- CJD35_14550: SGM family class A beta-lactamase [K17836; EC 3.5.2.6]
- CJD35_00590: MexE family multidrug efflux RND transporter periplasmic adaptor subunit [K03585]
- CJD35_03945: efflux RND transporter periplasmic adaptor subunit [K03585]
- CJD35_10150: MexH family multidrug efflux RND transporter periplasmic adaptor subunit [K03585]
- CJD35_17775: efflux RND transporter periplasmic adaptor subunit [K03585]
- CJD35_00585: multidrug efflux RND transporter permease subunit [K18138]
- CJD35_03940: AcrB/AcrD/AcrF family protein [K18138]
- CJD35_10155: AcrB/AcrD/AcrF family protein [K18138]
- CJD35_17780: multidrug efflux RND transporter permease subunit [K18138]
- CJD35_00580: transporter [K18139]
- CJD35_07690: multidrug transporter [K18139]
- CJD35_17785: transporter [K18139]
- CJD35_06625: hypothetical protein [K12340]
- CJD35_09600: hypothetical protein [K12340]
- CJD35_12080: type I secretion protein TolC [K12340]
- CJD35_12470: hypothetical protein [K12340]
- CJD35_00875: penicillin-binding protein [K05366; EC 2.4.99.28, 3.4.16.4]
- CJD35_02340: penicillin-binding protein [K05366; EC 2.4.99.28, 3.4.16.4]
- CJD35_05820: penicillin-binding protein [K05366; EC 2.4.99.28, 3.4.16.4]
- mrdA (CJD35_12555): penicillin-binding protein 2 [K05515; EC 3.4.16.4]
- CJD35_10415: penicillin-binding protein 2 [K03587; EC 3.4.16.4]
- CJD35_04925: subclass B3 metallo-beta-lactamase [K17837; EC 3.5.2.6]
- CJD35_17105: MBL fold metallo-hydrolase [K17837; EC 3.5.2.6]

Modules complete in this genome:
- beta-Lactam resistance, Bla system (M00627)
